L-histidine biosynthesis in Methyloversatilis universalis FAM5

Class: Amino-acid biosynthesis. Proteins placed by automatic annotation (unreviewed entries).

Sub-pathway: L-histidine from 5-phospho-alpha-D-ribose 1-diphosphate
Step 1 of 9: ATP phosphoribosyltransferase (EC 2.4.2.17). Genes: hisG (METUNv1_02427, F5RDR0)
  1-(5-phospho-beta-D-ribosyl)-ATP + diphosphate = 5-phospho-alpha-D-ribose 1-diphosphate + ATP [RHEA:18473]
Step 2 of 9: phosphoribosyl-ATP diphosphatase (EC 3.6.1.31). Genes: hisE (METUNv1_02438, F5RDS1)
  1-(5-phospho-beta-D-ribosyl)-ATP + H2O = 1-(5-phospho-beta-D-ribosyl)-5'-AMP + diphosphate + H(+) [RHEA:22828]
Step 3 of 9: phosphoribosyl-AMP cyclohydrolase (EC 3.5.4.19); phosphoribosyl-ATP diphosphatase (EC 3.6.1.31). Genes: hisI (METUNv1_02437, F5RDS0)
  1-(5-phospho-beta-D-ribosyl)-5'-AMP + H2O = 1-(5-phospho-beta-D-ribosyl)-5-[(5-phospho-beta-D-ribosylamino)methylideneamino]imidazole-4-carboxamide [RHEA:20049]
  1-(5-phospho-beta-D-ribosyl)-ATP + H2O = 1-(5-phospho-beta-D-ribosyl)-5'-AMP + diphosphate + H(+) [RHEA:22828]
Step 4 of 9: 1-(5-phosphoribosyl)-5-[(5-phosphoribosylamino)methylideneamino]imidazole-4-carboxamide isomerase (EC 5.3.1.16). Genes: hisA (METUNv1_02435, F5RDR8)
  1-(5-phospho-beta-D-ribosyl)-5-[(5-phospho-beta-D-ribosylamino)methylideneamino]imidazole-4-carboxamide = 5-[(5-phospho-1-deoxy-D-ribulos-1-ylimino)methylamino]-1-(5-phospho-beta-D-ribosyl)imidazole-4-carboxamide [RHEA:15469]
Step 5 of 9: imidazole glycerol-phosphate synthase (EC 4.3.2.10). Genes: hisF (METUNv1_02436, F5RDR9)
  5-[(5-phospho-1-deoxy-D-ribulos-1-ylimino)methylamino]-1-(5-phospho-beta-D-ribosyl)imidazole-4-carboxamide + L-glutamine = D-erythro-1-(imidazol-4-yl)glycerol 3-phosphate + 5-amino-1-(5-phospho-beta-D-ribosyl)imidazole-4-carboxamide + L-glutamate + H(+) [RHEA:24793]
Step 5 of 9: imidazole glycerol-phosphate synthase (EC 4.3.2.10); glutaminase (EC 3.5.1.2). Genes: hisH (METUNv1_02434, F5RDR7)
  5-[(5-phospho-1-deoxy-D-ribulos-1-ylimino)methylamino]-1-(5-phospho-beta-D-ribosyl)imidazole-4-carboxamide + L-glutamine = D-erythro-1-(imidazol-4-yl)glycerol 3-phosphate + 5-amino-1-(5-phospho-beta-D-ribosyl)imidazole-4-carboxamide + L-glutamate + H(+) [RHEA:24793]
  L-glutamine + H2O = L-glutamate + NH4(+) [RHEA:15889]
Step 6 of 9: imidazoleglycerol-phosphate dehydratase (EC 4.2.1.19). Genes: hisB (METUNv1_02433, F5RDR6)
  D-erythro-1-(imidazol-4-yl)glycerol 3-phosphate = 3-(imidazol-4-yl)-2-oxopropyl phosphate + H2O [RHEA:11040]
Step 7 of 9: histidinol-phosphate transaminase (EC 2.6.1.9). Genes: hisC (METUNv1_02432, F5RDR5), hisC (METUNv1_02725, F5REK3)
  L-histidinol phosphate + 2-oxoglutarate = 3-(imidazol-4-yl)-2-oxopropyl phosphate + L-glutamate [RHEA:23744]
Step 9 of 9: histidinol dehydrogenase (EC 1.1.1.23). Genes: hisD (METUNv1_02428, F5RDR1)
  L-histidinol + 2 NAD(+) + H2O = L-histidine + 2 NADH + 3 H(+) [RHEA:20641]

Not placed at a step:
Other members. Genes: hisZ (METUNv1_00765, F5R8W4)
